tRNA modification in Halomarina sp. BCD28

Genome GCF_024227715.1 (Euryarchaeota); 32 of 67 orthologous groups present.

- DusA, tRNA-dihydrouridine synthase (COG0042; EC 1.3.1.91): NKG96_RS11610 (WP_254535110.1, 262 aa)
- MiaB, tRNA A37 methylthiotransferase MiaB (COG0621; EC 2.8.4.3): NKG96_RS13250 (WP_254535455.1, 416 aa)
- TsaC, tRNA A37 threonylcarbamoyladenosine synthetase subunit TsaC/SUA5/YrdC (COG0009; EC 2.7.7.87): NKG96_RS00130 (WP_254536417.1, 198 aa)
- TsaD, tRNA A37 threonylcarbamoyltransferase TsaD (COG0533; EC 2.3.1.234): NKG96_RS16220 (WP_254536215.1, 527 aa)
- Bud32, tRNA A37 threonylcarbamoyltransferase component Bud32 (COG3642): NKG96_RS06135 (WP_254537607.1, 268 aa), NKG96_RS16220 (WP_254536215.1, 527 aa)
- Pcc1, tRNA A37 threonylcarbamoyladenosine modification (KEOPS) complex,  Pcc1 subunit (COG2892): NKG96_RS04270 (WP_254537232.1, 88 aa)
- Trm11, tRNA G10 N-methylase Trm11 (COG1041; EC 2.1.1.214): NKG96_RS01135 (WP_254536628.1, 358 aa)
- QueC, 7-cyano-7-deazaguanine synthase (queuosine biosynthesis) (COG0603; EC 6.3.4.20): NKG96_RS10670 (WP_254534916.1, 238 aa)
- QueD, 6-pyruvoyl-tetrahydropterin synthase (COG0720; EC 4.1.2.50): NKG96_RS10660 (WP_254534914.1, 155 aa)
- QueE, 7-carboxy-7-deazaguanine synthase NrdG/QueE (COG0602; EC:4.3.99.3): NKG96_RS10665 (WP_254534915.1, 262 aa)
- CCA1, tRNA nucleotidyltransferase (CCA-adding enzyme) (COG1746; EC 2.7.7.72): NKG96_RS02635 (WP_254536904.1, 483 aa)
- Cgi121, tRNA threonylcarbamoyladenosine modification (KEOPS) complex,  Cgi121 subunit (COG1617): NKG96_RS01415 (WP_254536683.1, 181 aa)
- Gcd14, tRNA A58 N-methylase Trm61 (COG2519; EC 2.1.1.220): NKG96_RS05095 (WP_254538118.1, 239 aa)
- Pus10, tRNA U54 and U55 pseudouridine synthase Pus10 (COG1258; EC 5.4.99.25): NKG96_RS14545 (WP_254535794.1, 431 aa)
- SEN2, tRNA splicing endonuclease subunit SEN34 (COG1676; EC 4.6.1.16): NKG96_RS01850 (WP_254536766.1, 335 aa)
- TadA, tRNA(Arg) A34 adenosine deaminase TadA (COG0590; EC 3.5.4.33): NKG96_RS18495 (WP_254538259.1, 154 aa)
- Tgt, Queuine/archaeosine tRNA-ribosyltransferase (COG0343; EC 2.4.2.29): NKG96_RS15220 (WP_254536019.1, 491 aa)
- TiaS, tRNA(Ile2) C34 agmatinyltransferase TiaS (COG1571; EC 6.3.4.22): NKG96_RS01755 (WP_254536747.1, 440 aa)
- TilS, tRNA(Ile)-lysidine synthase TilS/MesJ or tRNA-C32 2-thiocytidine synthase TtcA (COG0037; EC 6.3.4.19;EC 2.8.1.-): NKG96_RS02275 (WP_254536838.1, 325 aa)
- TmcA, tRNA(Met) C34 N-acetyltransferase TmcA (COG1444; EC 2.3.1.193): NKG96_RS09935 (WP_254534786.1, 752 aa)
- Trm4, tRNA-C34 or C48 C5-methylase Trm4/Trm9 (COG0144; EC:2.1.1.229;EC 2.1.1.-): NKG96_RS04830 (WP_254537339.1, 301 aa)
- Trm5, tRNA-G37 N-methylase Trm5 (COG2520; EC 2.1.1.228): NKG96_RS07660 (WP_254537941.1, 324 aa)
- Trm7, tRNA-C32/G34 (ribose-2'-O)-methylase Trm7 (COG0293; EC 2.1.1.205): NKG96_RS01225 (WP_254536646.1, 253 aa)
- TrmJ, tRNA-C32,U32 (ribose-2'-O)-methylase TrmJ or a related methyltransferase (COG0565; EC 2.1.1.200): NKG96_RS07895 (WP_254537987.1, 247 aa)
- CmoB, tRNA-U34 carboxymethyltransferase CmoB (COG0500; EC 2.5.1.-): NKG96_RS13815 (WP_254535563.1, 353 aa)
- CmoM, tRNA-U34 5-carboxymethoxyuridine methylase CmoM (COG2227; EC:2.1.1.-): NKG96_RS02405 (WP_254536863.1, 196 aa), NKG96_RS07680 (WP_254537945.1, 209 aa), NKG96_RS18655 (WP_254538291.1, 246 aa)
- TrmR, tRNA 5-hydroxyU34 O-methylase TrmR/YrrM (COG4122; EC 2.1.1.-): NKG96_RS07055 (WP_254537809.1, 226 aa), NKG96_RS13635 (WP_254535529.1, 338 aa)
- TrmY, tRNA pseudouridine-54 N-methylase (COG1901; EC 2.1.1.257): NKG96_RS15150 (WP_254535994.1, 197 aa)
- Trm1, tRNA-G26 N,N-dimethylase Trm1 (COG1867; EC 2.1.1.216): NKG96_RS00925 (WP_254536584.1, 369 aa)
- TruA, tRNA-U38,U39,U40 pseudouridine synthase TruA (COG0101; EC 5.4.99.12): NKG96_RS14385 (WP_254535728.1, 268 aa)
- TruB, tRNA-U55 pseudouridine synthase TruB (COG0130; EC 5.4.99.25): NKG96_RS13720 (WP_254535545.1, 305 aa)
- TruD, tRNA(Glu) U13 pseudouridine synthase TruD (COG0585; EC 5.4.99.27): NKG96_RS04250 (WP_254537226.1, 453 aa)
Not found in this genome: MiaA (COG0324), MiaE (COG4445), TsaB (COG1214), TsaE (COG0802), TcdA (COG1179), TrmB (COG0220), TrmD (COG0336), MnmA (COG0482), MnmC (COG4121), MnmE (COG0486), MnmG (COG0445), PcnB (COG0617), QueA (COG0809), QueFC (COG0780), QueG (COG1600), SelU (COG2603), SpoU (COG0566), Tan1 (COG1818), RluF (COG1187), Thg1 (COG4021), TmcAL (COG1323), Trl1 (COG5324), TrmA (COG2265), TrmFO (COG1206), Dcm (COG0270), TapT (COG1187), TrmK (COG2384), TrmL (COG0219), TrmN6 (COG4123), TrmO (COG1720), Trm10 (COG2419), Trm14 (COG0116), Tyw1 (COG0731), Tyw3 (COG1590),  (COG2117)
